MapMan bin: Protein translocation > chloroplast > thylakoid membrane Tat translocation system > component HCF106
Species: Vanilla planifolia
Database: MapMan bin assignment (PLAZA 5.0)
Identifier: 23.1.6.3
Parent bin: Protein translocation > chloroplast > thylakoid membrane Tat translocation system

Genes assigned to this bin (2):
- HPP92_028097
- HPP92_014785
